Organism: Paenibacillus piri. Proteins placed by automatic annotation (unreviewed entries).

Other members. Genes: ubiB (E1757_23770, A0A4R5KGS4)

Pathway: ubiquinone biosynthesis (cofactor biosynthesis) in Paenibacillus piri.
